L-phenylalanine biosynthesis in Rhizobium mesoamericanum STM3625

Class: Amino-acid biosynthesis. Proteins placed by automatic annotation (unreviewed entries).

Sub-pathway: phenylpyruvate from prephenate
Step 1 of 1: prephenate dehydratase (EC 4.2.1.51). Genes: pheA (BN77_0937, K0Q4P6)
  prephenate + H(+) = 3-phenylpyruvate + CO2 + H2O [RHEA:21648]
